Pathway: Neurotrophin signaling pathway - Phocoena phocoena (harbor porpoise)
KEGG pathway pphc04722
Organism: Phocoena phocoena (harbor porpoise) (Eukaryotes > Animals > Mammals > Artiodactyla)
Genes are placed on KEGG's reference pathway by orthology. The organism may not use every step.
Only part of this genome's gene assignments is listed here.
Class: Organismal Systems > Nervous system

Interactions and regulation (reference wiring, genes placed by orthology):
- Key: -> activation, -| inhibition, => induced expression, =| repressed expression, --- binding, -+- dissociation, ..> indirect effect, -/- lost interaction, ... state change.
- NGF -> NTRK1; NGFR (binding/association)
- NTRK1 -> KIDINS220; SH2B2; SH2B3/SH2B1; SHC1 group (SHC1, SHC2, SHC3, SHC4); IRS1 (phosphorylation)
- NTRK1 -> FRS2; PLCG1/PLCG2
- NTRK1 --- GRB2; ABL1; MATK
- FRS2 --- CRKL/CRK
- CRKL/CRK --- RAPGEF1
- RAPGEF1 -> RAP1A/RAP1B/136126414 [RAP1B]
- RAP1A/RAP1B/136126414 [RAP1B] -> BRAF
- BRAF -> MAP2K1/MAP2K2
- MAP2K1/MAP2K2 -> MAPK1/MAPK3 (phosphorylation)
- MAPK1/MAPK3 -> RPS6KA1 group (RPS6KA1, RPS6KA2, RPS6KA3, RPS6KA6); RPS6KA5 (phosphorylation)
- MAPK1/MAPK3 -| HRAS/KRAS/NRAS (phosphorylation)
- HRAS/KRAS/NRAS -> RAF1/BRAF; PIK3R1 group (PIK3R1, PIK3R2, PIK3R3, PIK3CB, PIK3CA, PIK3CD)
- HRAS/KRAS/NRAS -> MAP3K3 (indirect effect)
- HRAS/KRAS/NRAS -> MAPK13 group (MAPK13, MAPK14, MAPK12, MAPK11) (phosphorylation, indirect effect)
- MAP3K3 -> MAP2K5 (phosphorylation)
- MAP2K5 -> MAPK7 (phosphorylation)
- MAPK7 -> RPS6KA1 group (phosphorylation)
- RPS6KA1 group -> ATF4 (phosphorylation)
- RPS6KA1 group -| HRAS/KRAS/NRAS (phosphorylation)
- ATF4 => BCL2
- RAF1/BRAF -> MAP2K1/MAP2K2 (phosphorylation)
- MAPK13 group -> MAPKAPK2 (phosphorylation)
- MAPKAPK2 -> ATF4
- PIK3R1 group -> AKT1/AKT3/AKT2; PDPK1 via Phosphatidylinositol-3,4,5-trisphosphate
- PDPK1 -> AKT1/AKT3/AKT2
- AKT1/AKT3/AKT2 -> NFKBIB/NFKBIA (phosphorylation, indirect effect)
- AKT1/AKT3/AKT2 -| FOXO3; BAD; GSK3B (phosphorylation)
- FOXO3 => FASLG
- NFKBIB/NFKBIA -+- NFKB1/RELA
- RPS6KA5 -> ATF4 (phosphorylation)
- KIDINS220 --- CRKL/CRK
- SH2B3/SH2B1 --- GRB2
- GRB2 --- SOS2/SOS1; PTPN11/136133412 [PTPN11]
- PTPN11/136133412 [PTPN11] --- PIK3R1 group
- SOS2/SOS1 -> HRAS/KRAS/NRAS
- SH2B2 --- GRB2
- IRS1 -> PIK3R1 group
- SHC1 group --- GAB1; GRB2
- GAB1 --- PIK3R1 group
- PLCG1/PLCG2 -> PRKCD via Diacylglycerol
- PLCG1/PLCG2 -> CALM1 group (CALM1, CALML4, CALM2, CALM3, 136118552 [CALM], 136119304 [CALM], 136129271 [CALM]) via Calcium cation
- CALM1 group -> CAMK2A group (CAMK2A, CAMK2D, CAMK2B, CAMK2G, CAMK4)
- CAMK2A group -> ATF4 (indirect effect)
- PRKCD -> MAP2K1/MAP2K2
- NGFR --- ARHGDIB/ARHGDIG/ARHGDIA; PRDM4; MAGED1; TRAF6; ZNF274; 136137093 [RIPK2]; IRAK1 group (IRAK1, IRAK2, IRAK3, IRAK4); SORT1
- NGFR -| RHOA
- NGFR -> CDC42; RAC1; BEX3
- NGFR -| PIK3R1 group via N-Acylsphingosine
- ARHGDIB/ARHGDIG/ARHGDIA -> RHOA
- TRAF6 ubiquitinates ZNF274
- TRAF6 -> MAPK9/MAPK10/MAPK8
- MAPK9/MAPK10/MAPK8 -> JUN; TP53
- TP53 -> BAX
- BEX3 --- YWHAE
- RAC1 -> MAP3K1; MAP3K5
- MAP3K5 -> MAP2K7
- MAP2K7 -> MAPK9/MAPK10/MAPK8
- MAP3K1 -> MAP2K7
- CDC42 -> MAP3K1; MAP3K5
- BDNF -> NTRK2; NGFR (binding/association)
- NTRK2 -> SH2B2; SH2B3/SH2B1; SHC1 group; IRS1 (phosphorylation)
- NTRK2 --- GRB2; ABL1; MATK
- NTRK2 -> PLCG1/PLCG2
- NTF4 -> NTRK2; NGFR (binding/association)
- NTF3 -> NTRK1; NTRK2; NTRK3; NGFR (binding/association)
- NTRK3 -> SH2B2; SH2B3/SH2B1; SHC1 group; IRS1 (phosphorylation)
- NTRK3 --- GRB2; ABL1; MATK
- NTRK3 -> PLCG1/PLCG2
- TP73 -| TP53
- the complex of IRAK1 group + TRAF6 -> IKBKB (indirect effect)
- IKBKB phosphorylates NFKBIB/NFKBIA

Genes:
- PIK3CB (136121894): phosphatidylinositol-4,5-bisphosphate 3-kinase catalytic subunit alpha/beta/delta [K00922; EC 2.7.1.153]
- PIK3CA (136122218): phosphatidylinositol-4,5-bisphosphate 3-kinase catalytic subunit alpha/beta/delta [K00922; EC 2.7.1.153]
- PIK3CD (136137001): phosphatidylinositol-4,5-bisphosphate 3-kinase catalytic subunit alpha/beta/delta [K00922; EC 2.7.1.153]
- PLCG1 (136135729): phosphatidylinositol phospholipase C, gamma-1 [K01116; EC 3.1.4.11]
- BAD (136126550): Bcl-2-antagonist of cell death [K02158]
- BAX (136140446): apoptosis regulator BAX [K02159]
- BCL2 (136132770): apoptosis regulator Bcl-2 [K02161]
- CALM1 (136117914): calmodulin [K02183]
- 136118552: calmodulin [K02183]
- CALML4 (136118664): calmodulin [K02183]
- 136119304: calmodulin [K02183]
- 136129271: calmodulin [K02183]
- CALM2 (136133470): calmodulin [K02183]
- CALM3 (136140392): calmodulin [K02183]
- NFKB1 (136123425): nuclear factor NF-kappa-B p105 subunit [K02580]
- NFKBIB (136140781): NF-kappa-B inhibitor beta [K02581]
- NGF (136127270): (RefSeq) beta-nerve growth factor [K02582]
- NGFR (136138681): (RefSeq) tumor necrosis factor receptor superfamily member 16 [K02583]
- PIK3R1 (136120986): phosphoinositide-3-kinase regulatory subunit alpha/beta/delta [K02649]
- PIK3R2 (136121133): phosphoinositide-3-kinase regulatory subunit alpha/beta/delta [K02649]
- PIK3R3 (136139988): phosphoinositide-3-kinase regulatory subunit alpha/beta/delta [K02649]
- HRAS (136127647): GTPase HRas [K02833]
- GSK3B (136122492): glycogen synthase kinase 3 beta [K03083; EC 2.7.11.26]
- SOS2 (136118126): son of sevenless [K03099]
- SOS1 (136133713): son of sevenless [K03099]
- TRAF6 (136126845): TNF receptor-associated factor 6 [K03175; EC 2.3.2.27]
- NTRK1 (136127134): neurotrophic tyrosine kinase receptor type 1 [K03176; EC 2.7.10.1]
- RAP1A (136123965): Ras-related protein Rap-1A [K04353]
- BDNF (136126531): (RefSeq) brain-derived neurotrophic factor [K04355]
- NTF3 (136130857): (RefSeq) neurotrophin-3 [K04356]
- NTRK2 (136124399): neurotrophic tyrosine kinase receptor type 2 [K04360; EC 2.7.10.1]
- GRB2 (136138086): growth factor receptor-bound protein 2 [K04364]
- BRAF (136128398): B-Raf proto-oncogene serine/threonine-protein kinase [K04365; EC 2.7.11.1]
- RAF1 (136129277): RAF proto-oncogene serine/threonine-protein kinase [K04366; EC 2.7.11.1]
- MAP2K1 (136118026): mitogen-activated protein kinase kinase 1 [K04368; EC 2.7.12.2]
- MAP2K2 (136120576): mitogen-activated protein kinase kinase 2 [K04369; EC 2.7.12.2]
- MAPK1 (136133325): mitogen-activated protein kinase 1/3 [K04371; EC 2.7.11.24]
- MAPK3 (136134400): mitogen-activated protein kinase 1/3 [K04371; EC 2.7.11.24]
- RPS6KA1 (136120760): ribosomal protein S6 kinase alpha-1/2/3/6 [K04373; EC 2.7.11.1]
- RPS6KA2 (136131949): ribosomal protein S6 kinase alpha-1/2/3/6 [K04373; EC 2.7.11.1]
- RPS6KA3 (136142425): ribosomal protein S6 kinase alpha-1/2/3/6 [K04373; EC 2.7.11.1]
- RPS6KA6 (136142495): ribosomal protein S6 kinase alpha-1/2/3/6 [K04373; EC 2.7.11.1]
- ATF4 (136130502): cyclic AMP-dependent transcription factor ATF-4 [K04374]
- FASLG (136130390): (RefSeq) tumor necrosis factor ligand superfamily member 6 isoform X1 [K04389]
- RAC1 (136135112): Ras-related C3 botulinum toxin substrate 1 [K04392]
- CDC42 (136132990): cell division control protein 42 [K04393]
- MAP3K1 (136121000): mitogen-activated protein kinase kinase kinase 1 [K04416; EC 2.7.11.25]
- MAP3K3 (136139035): mitogen-activated protein kinase kinase kinase 3 [K04421; EC 2.7.11.25]
- MAP3K5 (136132246): mitogen-activated protein kinase kinase kinase 5 [K04426; EC 2.7.11.25]
- MAP2K7 (136121677): mitogen-activated protein kinase kinase 7 [K04431; EC 2.7.12.2]
- CRKL (136133214): C-crk adapter molecule crk [K04438]
- CRK (136138462): C-crk adapter molecule crk [K04438]
- MAPK9 (136120654): mitogen-activated protein kinase 8/9/10 (c-Jun N-terminal kinase) [K04440; EC 2.7.11.24]
- MAPK10 (136123458): mitogen-activated protein kinase 8/9/10 (c-Jun N-terminal kinase) [K04440; EC 2.7.11.24]
- MAPK8 (136136253): mitogen-activated protein kinase 8/9/10 (c-Jun N-terminal kinase) [K04440; EC 2.7.11.24]
- MAPK13 (136129974): p38 MAP kinase [K04441; EC 2.7.11.24]
- MAPK14 (136129975): p38 MAP kinase [K04441; EC 2.7.11.24]
- MAPK12 (136131549): p38 MAP kinase [K04441; EC 2.7.11.24]
- MAPK11 (136131550): p38 MAP kinase [K04441; EC 2.7.11.24]
- MAPKAPK2 (136118116): mitogen-activated protein kinase-activated protein kinase 2 [K04443; EC 2.7.11.1]
- RPS6KA5 (136118728): ribosomal protein S6 kinase alpha-5 [K04445; EC 2.7.11.1]
- JUN (136124869): transcription factor AP-1 [K04448]
- TP53 (136138321): tumor protein p53 [K04451]
- AKT1 (136118632): RAC serine/threonine-protein kinase [K04456; EC 2.7.11.1]
- AKT3 (136136354): RAC serine/threonine-protein kinase [K04456; EC 2.7.11.1]
- AKT2 (136141045): RAC serine/threonine-protein kinase [K04456; EC 2.7.11.1]
- MAP2K5 (136118039): mitogen-activated protein kinase kinase 5 [K04463; EC 2.7.12.2]
- MAPK7 (136138264): mitogen-activated protein kinase 7 [K04464; EC 2.7.11.24]
- PSEN1 (136142185): presenilin 1 [K04505; EC 3.4.23.-]
- RHOA (136129266): Ras homolog gene family, member A [K04513]
- CAMK2A (136121299): calcium/calmodulin-dependent protein kinase (CaM kinase) II [K04515; EC 2.7.11.17]
- CAMK2D (136123608): calcium/calmodulin-dependent protein kinase (CaM kinase) II [K04515; EC 2.7.11.17]
- CAMK2B (136128256): calcium/calmodulin-dependent protein kinase (CaM kinase) II [K04515; EC 2.7.11.17]
- CAMK2G (136136284): calcium/calmodulin-dependent protein kinase (CaM kinase) II [K04515; EC 2.7.11.17]
- PSEN2 (136120005): presenilin 2 [K04522; EC 3.4.23.-]
- IRAK1 (136142419): interleukin-1 receptor-associated kinase 1 [K04730; EC 2.7.11.1]
- IRAK2 (136129201): interleukin-1 receptor-associated kinase 2 [K04731; EC 2.7.11.1]
- IRAK3 (136130600): interleukin-1 receptor-associated kinase 3 [K04732; EC 2.7.11.1]
- IRAK4 (136131587): interleukin-1 receptor-associated kinase 4 [K04733; EC 2.7.11.1]
- NFKBIA (136117989): NF-kappa-B inhibitor alpha [K04734]
- RELA (136127446): transcription factor p65 [K04735]
- NTRK3 (136118710): neurotrophic tyrosine kinase, receptor type 3 [K05101; EC 2.7.10.1]
- PLCG2 (136140438): phosphatidylinositol phospholipase C, gamma-2 [K05859; EC 3.1.4.11]
- CAMK4 (136121403): calcium/calmodulin-dependent protein kinase IV [K05869; EC 2.7.11.17]
- PRKCD (136129854): novel protein kinase C delta type [K06068; EC 2.7.11.13]
- PDPK1 (136134652): 3-phosphoinositide dependent protein kinase-1 [K06276; EC 2.7.11.1]
- RAPGEF1 (136124082): Rap guanine nucleotide exchange factor 1 [K06277]
- SHC1 (136138630): SHC-transforming protein 1 [K06279]
- ABL1 (136124131): abelson tyrosine-protein kinase 1 [K06619; EC 2.7.10.2]
- YWHAE (136139229): 14-3-3 protein epsilon [K06630]
- SH2B2 (136134696): SH2B adapter protein 2 [K07193]
- IKBKB (136141826): inhibitor of nuclear factor kappa-B kinase subunit beta [K07209; EC 2.7.11.10]
- PTPN11 (136132637): tyrosine-protein phosphatase non-receptor type 11 [K07293; EC 3.1.3.48]
- 136133412: tyrosine-protein phosphatase non-receptor type 11 [K07293; EC 3.1.3.48]
- KRAS (136130334): GTPase KRas [K07827]
- NRAS (136125894): GTPase NRas [K07828]
- 136126414: Ras-related protein Rap-1B [K07836]
- RAP1B (136130354): Ras-related protein Rap-1B [K07836]
- 136137093: receptor-interacting serine/threonine-protein kinase 2 [K08846; EC 2.7.11.1]
- MATK (136120572): megakaryocyte-associated tyrosine kinase [K08888; EC 2.7.10.2]
- FOXO3 (136131793): forkhead box protein O3 [K09408]
- GAB1 (136123443): GRB2-associated-binding protein 1 [K09593]
- TP73 (136129439): tumor protein p73 [K10148]
- SORT1 (136122541): sortilin [K12388]
- NTF4 (136141303): (RefSeq) neurotrophin-4 [K12457]
- ZNF274 (136140719): zinc finger protein 274 [K12458]
- SH2B3 (136133089): SH2B adaptor protein 1/3 [K12459]
- SH2B1 (136134504): SH2B adaptor protein 1/3 [K12459]
- KIDINS220 (136133473): ankyrin repeat-rich membrane spanning protein [K12460]
- FRS2 (136130739): fibroblast growth factor receptor substrate 2 [K12461]
- ARHGDIB (136130773): Rho GDP-dissociation inhibitor [K12462]
- ARHGDIG (136134956): Rho GDP-dissociation inhibitor [K12462]
- ARHGDIA (136138146): Rho GDP-dissociation inhibitor [K12462]
- PRDM4 (136130875): PR domain zinc finger protein 4 [K12463; EC 2.1.1.-]
- MAGED1 (136142356): melanoma-associated antigen D1 [K12464]
- BEX3 (136142487): protein BEX3 [K12465]
- IRS1 (136125863): insulin receptor substrate 1 [K16172]
- SHC2 (136120644): SHC-transforming protein 2 [K17447]
- SHC3 (136124410): SHC-transforming protein 3 [K17448]
- SHC4 (136118142): SHC-transforming protein 4 [K17449]
